Thiamine diphosphate biosynthesis in Tachuris rubrigastra

Class: Cofactor biosynthesis. Proteins placed by automatic annotation (unreviewed entries).

Sub-pathway: thiamine diphosphate from thiamine
Step 1 of 1. Genes: Tpk1 (TACRUB_R09684, A0A7K4VZX2)
  thiamine + UTP = thiamine diphosphate + UMP + H(+) [RHEA:79423]
